MapMan bin: RNA biosynthesis > organelle machinery > RNA polymerase activities > plastid-encoded RNA polymerase (PEP) complex > core components > core component RpoA
Species: Vanilla planifolia
Database: MapMan bin assignment (PLAZA 5.0)
Identifier: 15.6.1.2.1.1
Parent bin: RNA biosynthesis > organelle machinery > RNA polymerase activities > plastid-encoded RNA polymerase (PEP) complex > core components

Genes assigned to this bin (3):
- HPP92_028410
- HPP92_028393
- HPP92_028402
